106648.100 (emmamglass/ProbioticsAndWomensHealth): Tryptophan metabolism
Organism: Acinetobacter bereziniae
14 reactions and 18 genes.
The model file names no subsystems; reactions are grouped by the subsystem or pathway that their identifiers have in BiGG, VMH, KEGG or MetaCyc, so a group may be only a fragment of its pathway.
The model names genes by KEGG entries, such as aber:BSR55_15480. These are probably homologs, not this organism's own genes.

- NAD + CoA + 2-Oxoadipate <-> Glutaryl-CoA + NADH + CO2 in the cytosol. 2-Oxoadipate Dehydrogenase Complex (EC 1.2.4.2, 1.8.1.4, 2.3.1.61), encoded by aber:BSR55_15480.
- o-Aminomuconate + H2O -> 4-Oxalocrotonate + NH3 in the cytosol. 2-Aminomuconate Aminohydrolase (EC 3.5.99.5), encoded by syb:TZ53_02820 or sufl:FIL70_14010 or thes:FHQ07_01255 or swi:Swit_3522.
- N-Formylkynurenine + H2O <-> L-Kynurenine + Formate + H+ in the cytosol. Arylformamidase (EC 3.5.1.9), encoded by hse:Hsero_3656.
- 5-Hydroxy-N-formylkynurenine + H2O <-> 5-Hydroxykynurenine + Formate + H+ in the cytosol. Aryl-formylamine amidohydrolase (EC 3.5.1.9), encoded by hse:Hsero_3656.
- Formylanthranilate + H2O <-> Formate + H+ + Anthranilate in the cytosol. N-Formylanthranilate amidohydrolase (EC 3.5.1.9), encoded by hse:Hsero_3656.
- 2 3-Hydroxyanthranilate + 4 O2 -> 2 O2- + Cinnavalininate + 2 H2O2 + 2 H+ in the cytosol. Hydorogen-peroxide:hydrogen-peroxide oxidoreductase (EC 1.11.1.21, 1.11.1.6), encoded by aber:BSR55_18920.
- Indole-3-acetamide + H2O -> NH3 + Indoleacetate in the cytosol. Indole Acetamide Hydrolase (EC 3.5.1.4), encoded by vei:Veis_0353 or aber:BSR55_08045 or lagg:B0E33_10030 or aber:BSR55_11775 or yin:CH53_3717.
- Indoleacetaldehyde + H2O + NAD <-> Indoleacetate + NADH + 2 H+ in the cytosol. Indole-3-acetaldehyde:NAD+ oxidoreductase (EC 1.2.1.3), encoded by cste:H3L98_00110 or aber:BSR55_03765 or sld:T261_0279 or bxe:Bxe_A0172.
- 3-Indoleacetonitrile + 2 H2O <-> NH3 + Indoleacetate in the cytosol. 3-Indoleacetonitrile aminohydrolase (EC 3.5.5.1), encoded by amc:MADE_1001325.
- Tryptamine + H2O + O2 -> NH3 + H2O2 + Indoleacetaldehyde in the cytosol. Tryptamine:Oxygen Oxidoreductase(Deaminating) (EC 1.4.3.22, 1.4.3.4, 1.4.3.6), encoded by bgz:XH91_30775.
- Serotonin + H2O + O2 -> NH3 + H2O2 + 5-Hydroxyindoleacetaldehyde in the cytosol. Serotonin Oxidase (EC 1.4.3.4), encoded by bgz:XH91_30775.
- 5-Hydroxyindoleacetaldehyde + H2O + NAD <-> 5-Hydroxyindoleacetate + NADH + 2 H+ in the cytosol. 5-Hydroxyindoleacetaldehyde:NAD+ oxidoreductase (EC 1.2.1.3), encoded by cste:H3L98_00110 or aber:BSR55_03765 or sld:T261_0279 or bxe:Bxe_A0172.
- 3-Hydroxykynurenamine + O2 -> Quinoline-4,8-diol + NH3 + H2O2 in the cytosol. 3-Hydroxykynurenamine:Oxygen Oxidoreductase(Deaminating)(Flavin-Containing) (EC 1.4.3.4), encoded by bgz:XH91_30775.
- 5-Hydroxykynurenamine + O2 -> Quinoline-4,6-diol + NH3 + H2O2 in the cytosol. 5-Hydroxykynurenamine:Oxygen Oxidoreductase(Deaminating)(Flavin-Containing) (EC 1.4.3.4), encoded by bgz:XH91_30775.

Genes: aber:BSR55_15480, syb:TZ53_02820, sufl:FIL70_14010, thes:FHQ07_01255, swi:Swit_3522, cste:H3L98_00110, aber:BSR55_03765, sld:T261_0279, bxe:Bxe_A0172, hse:Hsero_3656, aber:BSR55_18920, vei:Veis_0353, aber:BSR55_08045, lagg:B0E33_10030, aber:BSR55_11775, yin:CH53_3717, bgz:XH91_30775, amc:MADE_1001325